Synthesis of very long-chain fatty acyl-CoAs

Organism: Xenopus tropicalis
Source: Reactome R-XTR-75876; GO: long-chain fatty-acyl-CoA biosynthetic process (GO:0035338)

Inferred computationally, by protein orthology, from the curated human pathway; names of forms and residue numbers follow that pathway's proteins.

Evidence (PubMed): 22984005, 16564093, 24753812

Part of: Fatty acyl-CoA biosynthesis

Steps, following the curated links (steps without a link are placed after those that make their inputs):

1. Conversion of palmitic acid to palmitoyl-CoA
Reaction: CoA-SH + PALM + ATP → H2O + PALM-CoA + AMP + PPi
Compartment: cytosol
Catalysed by: ACSL1,3,5,6 [endoplasmic reticulum membrane], long-chain fatty acid-CoA ligase activity (EC 6.2.1.3)
Where:
  CoA-SH = coenzyme A(4-)
  PALM = hexadecanoate
  PALM-CoA = palmitoyl-CoA(4-)
  ACSL1,3,5,6 = any of ACSL1, ACSL5, ACSL6
Evidence (PubMed): 10548543, 17379924, 17681178
Leads to: step 2

2. ELOVL3,6,7 elongate PALM-CoA and Mal-CoA to 3OOD-CoA
Reaction: PALM-CoA + H+ + Mal-CoA → 3OOD-CoA + CoA-SH + CO2
Compartment: cytosol
Catalysed by: ELOVL3,6,7 [endoplasmic reticulum membrane], fatty acid elongase activity (EC 2.3.1.199)
Where:
  Mal-CoA = malonyl-CoA(5-)
  3OOD-CoA = 3-oxooctadecanoyl-CoA(4-)
  ELOVL3,6,7 = any of ELOVL3, ELOVL6, ELOVL7
Evidence (PubMed): 20937905, 19505953, 21959040
Leads to: step 3

3. HSD17B3,12 hydrogenates 3OOD-CoA to 3HODC-CoA
Reaction: 3OOD-CoA + H+ + NADPH → 3HODC-CoA + NADP+
Compartment: cytosol
Catalysed by: HSD17B3,12 [endoplasmic reticulum membrane], very-long-chain 3-oxoacyl-CoA reductase activity (EC 1.1.1.330)
Where:
  3HODC-CoA = 3-hydroxyoctadecanoyl-CoA(4-)
  HSD17B3,12 = any of hsd17b12, HSD17B3
Evidence (PubMed): 8075637, 12482854
Leads to: step 4

4. PTPLs dehydrate VLC3HA-CoA to VLCTDA-CoA
Reaction: VLC3HA-CoA → 2,3-TE-CoA + H2O
Compartment: cytosol
Catalysed by: PTPLs [endoplasmic reticulum membrane], 3-hydroxyacyl-CoA dehydratase activity (EC 4.2.1.150, 4.2.1.74)
Where:
  VLC3HA-CoA = (R)-3-hydroxyacyl-CoA(4-)
  2,3-TE-CoA = 2,3-trans-enoyl CoA(4-)
  PTPLs = any of hacd1, hacd2, hacd3, hacd4
Evidence (PubMed): 18554506
Leads to: step 5

5. TECR,TECRL dehydrogenate TOD-CoA to ST-CoA
Reaction: H+ + TOD-CoA + NADPH → ST-CoA + NADP+
Compartment: cytosol
Catalysed by: TECR [endoplasmic reticulum membrane], very-long-chain fatty acyl-CoA dehydrogenase activity (EC 1.3.8.9)
Where:
  TOD-CoA = trans-2-octadecenoyl-CoA(4-)
  ST-CoA = stearoyl-CoA(4-)
Evidence (PubMed): 12482854
Leads on, in another pathway, to: SCD desaturates ST-CoA to OLE-CoA (in Fatty acyl-CoA biosynthesis)

6. ACSL3,4 ligate CoA to AA to form AA-CoA
Reaction: CoA-SH + ATP + AA → H2O + AA-CoA + AMP + PPi
Compartment: cytosol
Catalysed by: ACSL4 [endoplasmic reticulum membrane], long-chain fatty acid-CoA ligase activity (EC 6.2.1.3)
Where:
  AA = arachidonate
  AA-CoA = arachidonoyl-CoA(4-)
Evidence (PubMed): 11889465, 18003621, 12525535
Leads to: step 7

7. ELOVL1,2,3,5 elongate AA-CoA and Mal-CoA to 3ODCT-CoA
Reaction: H+ + AA-CoA + Mal-CoA → CoA-SH + CO2 + 3ODCT-CoA
Compartment: cytosol
Catalysed by: ELOVL1,2,3,5 [endoplasmic reticulum membrane], fatty acid elongase activity (EC 2.3.1.199)
Where:
  3ODCT-CoA = (7Z,10Z,13Z,16Z)-3-oxodocosatetraenoyl-CoA(4-)
  ELOVL1,2,3,5 = any of ELOVL1, ELOVL2, ELOVL3, ELOVL5
Evidence (PubMed): 20937905, 12371743

8. ELOVL7 elongates ICS-CoA and Mal-CoA to 3ODC-CoA
Reaction: ICS-CoA + H+ + Mal-CoA → CoA-SH + CO2 + 3ODC-CoA
Compartment: cytosol
Catalysed by: ELOVL7 [endoplasmic reticulum membrane], fatty acid elongase activity (EC 2.3.1.199)
Where:
  ICS-CoA = icosanoyl-CoA(4-)
  3ODC-CoA = 3-oxodocosanoyl-CoA(4-)
Evidence (PubMed): 19826053

Genes (17): acsl1, acsl4, acsl5, acsl6, elovl1, elovl2, elovl3, elovl5, elovl6, elovl7, hacd1, hacd2, hacd3, hacd4, hsd17b12, hsd17b3, tecr